A KEGG organism pathway
Organism: Sedimentisphaera salicampi (Prokaryotes > Bacteria > Planctomycetota > Sedimentisphaera)
Projected from a reference pathway through KEGG orthologs, so not all of it need apply to this organism.

Genes
* STSP1_02207: hypothetical protein [K02557]
* yiaD (STSP1_00593): Inner membrane lipoprotein YiaD precursor [K02557]
* sigA (STSP1_01363): Sigma-A [K03086]
* rpoD (STSP1_01993): RNA polymerase sigma factor RpoD [K03086]
* rpoN1 (STSP1_02111): RNA polymerase sigma-54 factor 1 [K03092]

This pathway is Flagellar assembly - Sedimentisphaera salicampi.
KEGG pathway pbp02040
Class: Cellular Processes > Cell motility
